Organism: Lactuca sativa

Inferred computationally, by protein orthology, from the curated rice pathway; names of forms and residue numbers follow that pathway's proteins.

Steps (the source gives no order):

Step 1. Localization of CP1
Outputs: Homologues of CP1
Location: extracellular region
Where:
  Homologues of CP1 = any of gene-LSAT_1X22320, gene-LSAT_1X22340, gene-LSAT_1X22260, gene-LSAT_4X127640

Step 2. Localization of DEX1
Outputs: gene-LSAT_0X44361
Location: endoplasmic reticulum membrane

Step 3. Localization of DPW
Outputs: gene-LSAT_1X58840
Location: plastid

Members (6): gene-LSAT_0X44361, gene-LSAT_1X22260, gene-LSAT_1X22320, gene-LSAT_1X22340, gene-LSAT_1X58840, gene-LSAT_4X127640

These steps make up the pathway: Anther and pollen development
Plant Reactome R-LSA-8986768; GO: anther development (GO:0048653)

Parent pathway: Reproductive structure development